Regulon: snap_masked-scaffold1587-abinit-gene-1.12 targets (part 4 of 4)
Species: Eragrostis tef
Database: PlantRegMap
Method: promoter scan with the factor's binding motif, no further support

Genes with the motif in their promoter, continued:
snap_masked-scaffold159-abinit-gene-1.29, augustus_masked-scaffold10158-abinit-gene-0.1, maker-scaffold5311-snap-gene-0.36, maker-scaffold8282-snap-gene-0.26, maker-scaffold131-snap-gene-0.29, maker-scaffold1504-augustus-gene-0.28, maker-scaffold5975-snap-gene-0.60, maker-scaffold14907-augustus-gene-0.5, maker-scaffold441-snap-gene-0.31, maker-scaffold3665-snap-gene-0.31, maker-scaffold3490-augustus-gene-0.24, maker-C8371169-snap-gene-0.1, maker-scaffold3210-snap-gene-0.37, maker-scaffold5996-augustus-gene-0.25, maker-scaffold1057-snap-gene-1.49, maker-scaffold19919-augustus-gene-0.2, maker-scaffold2029-augustus-gene-1.15, maker-scaffold4952-augustus-gene-0.35, maker-scaffold2071-snap-gene-2.48, maker-scaffold11427-augustus-gene-0.31
